# Pathways in cancer - Phodopus roborovskii (desert hamster) (part 1 of 2)
KEGG pathway prob05200
Organism: Phodopus roborovskii (desert hamster) (Eukaryotes > Animals > Mammals > Rodents)
Projected from a reference pathway through KEGG orthologs, so not all of it need apply to this organism.
Class: Human Diseases > Cancer: overview

Interactions and regulation (reference wiring, genes placed by orthology):
* Testosterone activates Ar.
* Dihydrotestosterone activates Ar.
* The complex of Ar + Hsp90aa1 group (Hsp90aa1, Hsp90ab1, Hsp90b1, 127218331 [HSP90A]) activates Ar.
* Progesterone/Flutamide/Estradiol-17beta activates Ar.
* Cholesterol binds Shh.
* Shh inhibits Ptch1.
* Ptch1 inhibits Smo.
* Smo activates Sufu.
* Sufu has lost its interaction with Gli1/Gli2/Gli3.
* Gli1/Gli2/Gli3 induces expression of Bmp2/Bmp4, Gli1, Wnt1 group (Wnt1, Wnt2, Wnt2b, Wnt3, Wnt3a, Wnt4, Wnt5a, Wnt5b, Wnt6, Wnt7b, Wnt7a, Wnt8b, Wnt8a, Wnt9b, Wnt9a, Wnt10b, Wnt10a, Wnt11, Wnt16), Hhip/127215283 [HHIP] and Ptch1/Ptch2.
* Jag1/Jag2 activates Notch1 group (Notch1, Notch2, Notch3, Notch4).
* Notch1 group induces expression of Erbb2, Hes1/Hes5/127226887 [HES1], Hey2/Heyl/Hey1 and Flt4.
* Dll4/Dll1/Dll3 activates Notch1 group.
* Fumarate inhibits Egln3/Egln1/Egln2.
* Egln3/Egln1/Egln2 has lost its interaction with Hif1a/Epas1.
* Hif1a/Epas1 induces expression of Slc2a1, Vegfa group (Vegfa, Vegfb, Pgf, Vegfd, Vegfc), Pdgfb, Tgfb1/Tgfb2/Tgfb3 and Tgfa.
* Hif1a/Epas1 binds Arnt/Arnt2 and Crebbp/Ep300.
* The complex of Elob + Eloc + Vhl + Cul2 + Rbx1 has lost its interaction with Hif1a/Epas1.
* Acrolein inhibits Keap1.
* Keap1 inhibits Nfe2l2.
* Nfe2l2 induces expression of Hmox1, Nqo1, Mgst1 group (Mgst1, Mgst2, Gstm4, Gstm3, Mgst3, 127216866 [GST], 127216867 [GST], 127216868 [GST], 127216869 [GST], 127216871 [GST], 127216872 [GST], 127216874 [GST], 127223899 [GST], 127224109 [GST], 127224110 [GST], 127224111 [GST], 127229926 [GST], 127232006 [GST], 127232008 [GST], 127233314 [GST], 127233397 [GST], 127236660 [GST], 127236661 [GST], 127236704 [GST], 127228622 [GSTP]) and Txnrd2/Txnrd3/Txnrd1.
* 4-Hydroxynonenal inhibits Keap1.
* Superoxide inhibits Keap1.
* Hydrogen peroxide inhibits Keap1.
* Hydroperoxyl radical inhibits Keap1.
* Hydroxyl radical inhibits Keap1.
* Faslg activates Fas.
* Fas activates Fadd.
* Fadd activates Casp8.
* Casp8 activates Bid.
* Bid acts indirectly on 127222385 [CYC] group (127222385 [CYC], 127231040 [CYC], 127231460 [CYC], 127235691 [CYC]).
* 127222385 [CYC] group activates Casp9.
* 127222385 [CYC] group binds Apaf1.
* Casp9 activates Casp3/Casp7.
* Tgfb1/Tgfb2/Tgfb3 activates the complex of Tgfbr1 + Tgfbr2.
* The complex of Tgfbr1 + Tgfbr2 has lost its interaction with Smad2/Smad3.
* Smad2/Smad3 binds Smad4.
* Casp3 activates Dcc.
* Dcc has lost its interaction with the complex of Casp9 + Appl1.
* The complex of Casp9 + Appl1 has lost its interaction with Casp3.
* Kif7 binds Sufu.
* Nitric oxide inhibits Keap1.
* Bcl2l1 inhibits Bax and Bak1.
* Bak1 activates 127222385 [CYC] group.
* Bax activates 127222385 [CYC] group.
* Pmaip1 inhibits Bcl2.
* Bcl2 inhibits Bax.
* Bad inhibits Bcl2.
* Bbc3 inhibits Bcl2.
* Bcl2l11 inhibits Bcl2.
* Mecom activates the complex of Ctbp2/Ctbp1 + Hdac2/Hdac1.
* Wnt1 group activates the complex of Fzd1 group (Fzd1, Fzd7, Fzd2, Fzd3, Fzd4, Fzd5, Fzd8, Fzd6, Fzd10, Fzd9) + Lrp6/Lrp5.
* The complex of Fzd1 group + Lrp6/Lrp5 activates Dvl1/Dvl2/Dvl3.
* Dvl1/Dvl2/Dvl3 inhibits Gsk3b.
* Gsk3b has lost its interaction with Ctnnb1.
* Ctnnb1 activates Tcf7 group (Tcf7, Tcf7l1, Tcf7l2, Lef1).
* Tcf7 group induces expression of Birc5, Myc and Ccnd1.
* F2 activates F2r group (F2r, F2rl3, Lpar1, Lpar2, Lpar3, Lpar4, Lpar5, Lpar6, Agtr1, 127229374 [AGTR1]) and Cxcr4.
* Agt activates F2r group and Cxcr4.
* Frat1/Frat2 binds Dvl1/Dvl2/Dvl3.
* Runx1/Mecom activates the complex of Ctbp2/Ctbp1 + Hdac2/Hdac1.
* Prostaglandin E2 activates Ptger1 group (Ptger1, Ptger2, Ptger3, Ptger4).
* Cxcl12 activates Cxcr4.
* 1-Acyl-sn-glycerol 3-phosphate activates F2r group and Cxcr4.
* Mdm2 inhibits Tp53/127231704 [TP53].
* Tp53/127231704 [TP53] has lost its interaction with Cdkn1a, Gadd45b/Gadd45g/Gadd45a, Bak1, Polk, Bax and Ddb2.
* Cdkn1a inhibits the complex of Ccnd1 group (Ccnd1, Ccnd2, Ccnd3, 127214752 [CCND3]) + Cdk4/Cdk6.
* The complex of Ccnd1 group + Cdk4/Cdk6 phosphorylates Rb1.
* Rb1 dissociates from E2f1/E2f2/E2f3.
* Col4a5 group (Col4a5, Col4a6, Col4a2, Col4a1, Col4a3, Col4a4, Lama2, Lama1, Lama5, Lama3, Lama4, Lamb1, Lamb2, Lamb3, Lamc1, Lamc2, Lamc3, Fn1) activates the complex of Itgb1 + Itga2 group (Itga2, Itga2b, Itga3, Itga6, Itgav).
* The complex of Itgb1 + Itga2 group activates Ptk2.
* Ptk2 activates Pik3cd group (Pik3cd, Pik3ca, Pik3cb, Pik3r2, Pik3r1, Pik3r3).
* Pik3cd group activates Phosphatidylinositol-3,4,5-trisphosphate.
* Phosphatidylinositol-3,4,5-trisphosphate activates Akt3/Akt1/Akt2.
* Akt3/Akt1/Akt2 inhibits Gsk3b, Casp9, Bad, Foxo1, Cdkn1b and Cdkn1a by phosphorylation.
* Akt3/Akt1/Akt2 activates Chuk/Ikbkb/Ikbkg, Mtor and Mdm2 by phosphorylation.
* Chuk/Ikbkb/Ikbkg phosphorylates Nfkbia.
* Nfkbia dissociates from Nfkb1/Nfkb2/Rela.
* Nfkb1/Nfkb2/Rela induces expression of Ptgs2, Nos2, Bcl2, Xiap/Birc7/127232873 [BIRC2_3], Bcl2l1, Traf1 group (Traf1, Traf2, Traf3, Traf4, Traf5, Traf6) and Ccnd1.
* Mtor activates Rps6kb1/Rps6kb2 by phosphorylation.
* Bad inhibits Bcl2l1.
* F2 activates Bdkrb1 group (Bdkrb1, Bdkrb2, Ednrb, 127215290 [EDNRA]).
* Bdkrb1 group activates Gna11/127229038 [GNAQ].
* Gna11/127229038 [GNAQ] activates Plcb4 group (Plcb4, Plcb1, Plcb2, Plcb3).
* Plcb4 group activates D-myo-Inositol 1,4,5-trisphosphate, Diacylglycerol and Calcium cation.
* Calcium cation activates Rasgrp1 group (Rasgrp1, Rasgrp2, Rasgrp3, Rasgrp4).
* Rasgrp1 group activates Kras/Hras/Nras.
* Kras/Hras/Nras activates Braf/Raf1, Pik3cd group, Rassf1 and Ralgds.
* Braf/Raf1 activates Map2k1/Map2k2 by phosphorylation.
* Map2k1/Map2k2 activates Mapk1/Mapk3/127216731 [ERK] by phosphorylation.
* Mapk1/Mapk3/127216731 [ERK] activates Jun, Fos, Myc, Ets1 and Rps6ka5 by phosphorylation.
* Myc induces expression of Vegfa group, 127232097 [IL8], Mmp2/Mmp9/127232919 [MMP1], Ccnd1 and Cdk4.
* Fos induces expression of Vegfa group, 127232097 [IL8], Mmp2/Mmp9/127232919 [MMP1], Ccnd1 and Cdk4.
* Jun induces expression of Vegfa group, 127232097 [IL8], Mmp2/Mmp9/127232919 [MMP1], Ccnd1 and Cdk4.
* Rps6ka5 induces expression of Myc.
* Ets1 induces expression of Vegfa group, Mmp2/Mmp9/127232919 [MMP1], 127232097 [IL8], Ccnd1 and Cdk4.
* Rassf1 has lost its interaction with Stk4 and Ccnd1.
* Ralgds activates Rala/Ralb and Rac1 group (Rac1, Rac2, Rac3, Rhoa, 127213106 [RHOA], 127235572 [RHOA]).
* Rac1 group acts indirectly on Mapk9/Mapk10/Mapk8.
* Rala/Ralb activates Ralbp1 and Pld2/Pld1.
* Pld2/Pld1 activates Phosphatidate.
* Ralbp1 inhibits Cdc42 group (Cdc42, Rac1, Rac2, Rac3).
* Diacylglycerol activates Prkca/Prkcb/Prkcg and Rasgrp1 group.
* Kng1/127226817 [KNG] activates Bdkrb1 group.
* Edn1 activates Bdkrb1 group.
* Bcr/Abl1 activates Stat5b/127216372 [STAT5A] and Grb2.
* Bcr/Abl1 activates the complex of Crk/Crkl + Cbl by phosphorylation.
* The complex of Crk/Crkl + Cbl activates Pik3cd group.
* Stat5b/127216372 [STAT5A] induces expression of Bcl2l1 and Pim1/Pim2.
* Grb2 activates Sos1/Sos2.
* Sos1/Sos2 activates Kras/Hras/Nras.
* Pten has lost its interaction with Phosphatidylinositol-3,4,5-trisphosphate.
* Nkx3-1 has lost its interaction with Akt3/Akt1/Akt2.
* Tert activates DNA.
* The complex of Myc + Max inhibits Zbtb17.
* Zbtb17 induces expression of Cdkn2b.
* Cdkn2b inhibits the complex of Ccnd1 group + Cdk4/Cdk6.
* Agt activates Bdkrb1 group.
* Il2 group (Il2, Il4, Il5, Il6, Il7, Il12a, Il12b, Il13, Il15, Il23a, Epo, Ifng, 127219855 [IL3], 127224801 [IFNA], 127224803 [IFNA], 127224841 [IFNA], 127224844 [IFNA], 127224845 [IFNA], 127224846 [IFNA], 127224847 [IFNA], 127224848 [IFNA], 127224849 [IFNA]) activates Il2ra group (Il2ra, Il2rb, Il2rg, Il4r, Il5ra, Il6r, Il6st, Il7r, Il12rb1, Il12rb2, Il13ra1, Il15ra, Il23r, Epor, Ifnar1, Ifnar2, Ifngr1, Ifngr2, 127217573 [IL3RA], 127225745 [CSF2RB], 127225746 [CSF2RB], 127236086 [IL5RA]).
* Il2ra group activates Jak1/Jak2/Jak3.
* Jak1/Jak2/Jak3 activates Stat3, Stat1, Stat5b/127216372 [STAT5A] and Stat2/Stat4/Stat6 by phosphorylation.
* Stat3 induces expression of Vegfa group.
* Stat1 induces expression of Vegfa group.
* The complex of Skp2 + Skp1 group (Skp1, Cul1, Rbx1, 127221031 [SKP1], 127216131 [CUL1]) inhibits Cdkn1b.
* Cdkn1b inhibits the complex of Cdk2 + Ccne2/Ccne1/127232412 [CCNE].
* The complex of Cdk2 + Ccne2/Ccne1/127232412 [CCNE] phosphorylates Rb1.
* Tgfa activates Egfr.
* Egfr activates Pik3cd group, Jak1/Jak2/Jak3 and Plcg1/Plcg2.
* Plcg1/Plcg2 activates Diacylglycerol and Calcium cation.
* Prkca/Prkcb/Prkcg activates Braf/Raf1 and Elk1.
* Prkca/Prkcb/Prkcg acts indirectly on Kras/Hras/Nras.
* Calcium cation activates Prkca/Prkcb/Prkcg and Calml6 group (Calml6, Calm2, Calml5, Calm1, Calml4, Calm3, 127223580 [CALM], 127229809 [CALM]).
* Calml6 group activates Camk2g group (Camk2g, Camk2d, Camk2b, Camk2a).
* Camk2g group indirectly activates Kras/Hras/Nras.
* Pdgfa/Pdgfb activates Pdgfra/Pdgfrb.
* Pdgfra/Pdgfrb activates Plcg1/Plcg2, Grb2 and Pik3cd group.
* Igf1/Igf2 activates Igf1r.
* Igf1r activates Plcg1/Plcg2, Grb2 and Pik3cd group.
* Kitlg activates Kit.
* Kit activates Pik3cd group and Grb2.
* Flt3lg activates Flt3.
* Flt3 activates Pik3cd group and Grb2.
* Egf activates Egfr.
* Erbb2 activates Pik3cd group and Jak1/Jak2/Jak3.
* Eml4 activates Jak1/Jak2/Jak3 and Pik3cd group.
* Eml4 indirectly activates Kras/Hras/Nras.
* Rassf5 binds Rassf1.
* Hgf activates Met.
* Met activates Grb2.
* Fgf1 group (Fgf1, Fgf2, Fgf6, Fgf22, Fgf16, Fgf18, Fgf20, Fgf10, Fgf7, Fgf4, Fgf3, Fgf9, Fgf17, Fgf5, Fgf8, Fgf19, Fgf21, Fgf23) activates Fgfr1 group (Fgfr1, Fgfr2, Fgfr3, Fgfr4).
* Fgfr1 group activates Grb2.
* Ntrk1 group (Ntrk1, Tpm3, Tpr, Tfg) acts indirectly on Kras/Hras/Nras.
* Ret/Ccdc6/Ncoa4 acts indirectly on Kras/Hras/Nras.
* Rassf1 has lost its interaction with Kras/Hras/Nras.
* Dapk3/Dapk1/Dapk2 has lost its interaction with Mapk1/Mapk3/127216731 [ERK].
* Pax8/Pparg binds Rxra/Rxrb/Rxrg.
* Estradiol-17beta binds the complex of Ncoa1/Ncoa3 + Fos/Jun/Sp1 + Esr1/Esr2.
* The complex of Ncoa1/Ncoa3 + Fos/Jun/Sp1 + Esr1/Esr2 induces expression of Ccnd1, Myc and Ppard.
* Zbtb16/Rara induces expression of Jup and Ccna1/Ccna2.
* Jup induces expression of Ppard, Myc and Ccnd1.
* Jup binds Tcf7 group.
* Pml/Rara inhibits Spi1.
* Pml/Rara induces expression of Jup and Ccna1/Ccna2.
* Spi1 has lost its interaction with Csf3r, Csf2ra and Csf1r.
* Runx1/Runx1t1 inhibits Spi1 and Cebpa.
* Runx1/Runx1t1 induces expression of Jup.
* Runx1/Runx1t1 has lost its interaction with Csf1r.
* Cebpa has lost its interaction with Csf3r, Il6, E2f1/E2f2/E2f3 and Myc.
* Runx1 has lost its interaction with Csf1r.
* Eml4 activates Plcg1/Plcg2.
* Retinoate/9-cis-Retinoic acid has lost its interaction with the complex of Rarb + Rxra/Rxrb/Rxrg.
* Estradiol-17beta binds Esr1/Esr2.

Genes:
* Wnt2 (127215340): protein Wnt-2 [K00182]
* Wnt2b (127232990): protein Wnt-2b [K00182]
* Wnt3 (127217608): proto-oncogene Wnt-3 [K00312]
* Wnt3a (127219219): protein Wnt-3a [K00312]
* Nqo1 (127234538): NAD(P)H dehydrogenase [quinone] 1 [K00355; EC 1.6.5.2]
* Wnt4 (127213162): protein Wnt-4 [K00408]
* Wnt5a (127216167): protein Wnt-5a isoform X1 [K00444]
* Wnt5b (127236243): protein Wnt-5b [K00444]
* Wnt6 (127226446): protein Wnt-6 [K00445]
* Hmox1 (127237569): heme oxygenase 1 [K00510; EC 1.14.14.18]
* Wnt7b (127225908): protein Wnt-7b isoform X1 [K00572]
* Wnt7a (127236011): protein Wnt-7a [K00572]
* Wnt8b (127233528): protein Wnt-8b [K00714]
* Wnt8a (127235136): protein Wnt-8a [K00714]
* Mgst1 (127212934): microsomal glutathione S-transferase 1 [K00799; EC 2.5.1.18]
* Mgst2 (127216295): microsomal glutathione S-transferase 2 [K00799; EC 2.5.1.18]
* 127216866: glutathione S-transferase Y1 [K00799; EC 2.5.1.18]
* 127216867: glutathione S-transferase [K00799; EC 2.5.1.18]
* 127216868: glutathione S-transferase Y1-like [K00799; EC 2.5.1.18]
* 127216869: glutathione S-transferase Mu 2 [K00799; EC 2.5.1.18]
* Gstm4 (127216870): glutathione S-transferase Mu 4 [K00799; EC 2.5.1.18]
* 127216871: glutathione S-transferase Mu 3 [K00799; EC 2.5.1.18]
* 127216872: glutathione S-transferase Mu 7 [K00799; EC 2.5.1.18]
* 127216874: glutathione S-transferase Mu 6 [K00799; EC 2.5.1.18]
* Gstm3 (127216875): glutathione S-transferase Mu 3 [K00799; EC 2.5.1.18]
* Mgst3 (127223538): microsomal glutathione S-transferase 3 [K00799; EC 2.5.1.18]
* 127223899: LOW QUALITY PROTEIN: glutathione S-transferase theta-2-like [K00799; EC 2.5.1.18]
* 127224109: glutathione S-transferase theta-3 isoform X1 [K00799; EC 2.5.1.18]
* 127224110: glutathione S-transferase theta-1 [K00799; EC 2.5.1.18]
* 127224111: glutathione S-transferase theta-4 [K00799; EC 2.5.1.18]
* 127229926: LOW QUALITY PROTEIN: glutathione S-transferase A4-like [K00799; EC 2.5.1.18]
* 127232006: glutathione S-transferase A4 [K00799; EC 2.5.1.18]
* 127232008: glutathione S-transferase A2 [K00799; EC 2.5.1.18]
* 127233314: glutathione S-transferase omega-2 [K00799; EC 2.5.1.18]
* 127233397: glutathione S-transferase omega-1 [K00799; EC 2.5.1.18]
* 127236660: glutathione S-transferase A6 [K00799; EC 2.5.1.18]
* 127236661: glutathione S-transferase alpha-3 [K00799; EC 2.5.1.18]
* 127236704: glutathione S-transferase A3 [K00799; EC 2.5.1.18]
* Pik3cd (127213428): phosphatidylinositol 4,5-bisphosphate 3-kinase catalytic subunit delta isoform [K00922; EC 2.7.1.153]
* Pik3ca (127223328): phosphatidylinositol 4,5-bisphosphate 3-kinase catalytic subunit alpha isoform isoform X1 [K00922; EC 2.7.1.153]
* Pik3cb (127238024): phosphatidylinositol 4,5-bisphosphate 3-kinase catalytic subunit beta isoform [K00922; EC 2.7.1.153]
* Wnt9b (127217615): protein Wnt-9b [K01064]
* Wnt9a (127219217): protein Wnt-9a [K01064]
* Pten (127233551): phosphatidylinositol 3,4,5-trisphosphate 3-phosphatase and dual-specificity protein phosphatase PTEN [K01110; EC 3.1.3.16, 3.1.3.48, 3.1.3.67]
* Pld2 (127219002): phospholipase D2 [K01115; EC 3.1.4.4]
* Pld1 (127223360): phospholipase D1 isoform X1 [K01115; EC 3.1.4.4]
* Plcg1 (127224331): 1-phosphatidylinositol 4,5-bisphosphate phosphodiesterase gamma-1 [K01116; EC 3.1.4.11]
* F2 (127222241): prothrombin [K01313; EC 3.4.21.5]
* Wnt10b (127226037): protein Wnt-10b [K01357]
* Wnt10a (127226449): protein Wnt-10a [K01357]
* Wnt11 (127227939): protein Wnt-11 isoform X1 [K01384]
* 127232919: interstitial collagenase A [K01388; EC 3.4.24.7]
* Mmp2 (127230005): 72 kDa type IV collagenase [K01398; EC 3.4.24.24]
* Mmp9 (127223690): matrix metalloproteinase-9 isoform X1 [K01403; EC 3.4.24.35]
* Wnt16 (127215349): protein Wnt-16 [K01558]
* Fh (127223655): fumarate hydratase, mitochondrial [K01679; EC 4.2.1.2]
* Apaf1 (127237866): apoptotic protease-activating factor [K02084]
* Apc2 (127216626): adenomatous polyposis coli protein 2 [K02085]
* Apc (127235137): adenomatous polyposis coli protein isoform X1 [K02085]
* Cdk4 (127215685): cyclin-dependent kinase 4 [K02089; EC 2.7.11.22]
* Cdk6 (127216477): cyclin-dependent kinase 6 [K02091; EC 2.7.11.22]
* Ctnnb1 (127235353): catenin beta-1 [K02105]
* Axin1 (127219478): axin-1 isoform X1 [K02157]
* Bad (127228773): bcl2-associated agonist of cell death isoform X1 [K02158]
* Bax (127213848): apoptosis regulator BAX isoform X1 [K02159]
* Bcl2 (127236284): apoptosis regulator Bcl-2 [K02161]
* Calml6 (127213474): calmodulin-like protein 6 [K02183]
* Calm2 (127214928): calmodulin-2 [K02183]
* 127223580: calmodulin [K02183]
* 127229809: calmodulin [K02183]
* Calml5 (127229810): calmodulin-like protein 5 [K02183]
* Calm1 (127231063): calmodulin-1 [K02183]
* Calml4 (127231862): calmodulin-like protein 4 [K02183]
* Calm3 (127238587): calmodulin-3 [K02183]
* Casp3 (127220536): caspase-3 [K02187; EC 3.4.22.56]
* Cdk2 (127215617): cyclin-dependent kinase 2 isoform X1 [K02206; EC 2.7.11.22]
* Fzd2 (127217097): frizzled-2 [K02235]
* Fzd3 (127230259): frizzled-3 isoform X1 [K02329]
* Dvl1 (127213404): segment polarity protein dishevelled homolog DVL-1 isoform X1 [K02353]
* Dvl2 (127219010): segment polarity protein dishevelled homolog DVL-2 [K02353]
* Dvl3 (127226966): segment polarity protein dishevelled homolog DVL-3 isoform X1 [K02353]
* Fzd4 (127227881): frizzled-4 [K02354]
* Fadd (127228595): FAS-associated death domain protein [K02373]
* Fzd5 (127226378): frizzled-5 [K02375]
* Fzd8 (127237383): frizzled-8 [K02375]
* Fzd6 (127235211): frizzled-6 [K02376]
* Fzd1 (127214207): frizzled-1 [K02432]
* Fzd7 (127226344): frizzled-7 [K02432]
* Nfkb1 (127222971): nuclear factor NF-kappa-B p105 subunit isoform X1 [K02580]
* Notch1 (127222633): Notch 1 [K02599]
* Tcf7 (127219310): transcription factor 7 isoform X1 [K02620]
* Pik3r2 (127217216): phosphatidylinositol 3-kinase regulatory subunit beta [K02649]
* Pik3r1 (127220972): phosphatidylinositol 3-kinase regulatory subunit alpha [K02649]
* Pik3r3 (127225197): phosphatidylinositol 3-kinase regulatory subunit gamma isoform X1 [K02649]
* Prkca (127218483): protein kinase C alpha type isoform X1 [K02677; EC 2.7.11.13]
* Ets1 (127231475): C-ets-1 [K02678]
* Hras (127228530): GTPase HRas [K02833]
* Fzd10 (127236987): frizzled-10 [K02842]
* Fzd9 (127236998): frizzled-9 [K02842]
* Lrp6 (127212967): low density lipoprotein receptor-related protein 5/6 [K03068]
* Lrp5 (127228607): low density lipoprotein receptor-related protein 5/6 [K03068]
* Frat1 (127233368): frequently rearranged in advanced T-cell lymphomas 1 [K03069]
* Gsk3b (127227159): glycogen synthase kinase-3 beta isoform X1 [K03083; EC 2.7.11.26]
* Skp1 (127219311): S-phase kinase-associated protein 1 [K03094]
* 127221031: S-phase kinase-associated protein 1 [K03094]
* Frat2 (127233365): frequently rearranged in advanced T-cell lymphomas 2 [K03096]
* Sos1 (127217013): son of sevenless homolog 1 [K03099]
* Sos2 (127230645): son of sevenless homolog 2 isoform X1 [K03099]
* Traf1 (127222814): TNF receptor-associated factor 1 [K03172]
* Traf2 (127222603): TNF receptor-associated factor 2 isoform X1 [K03173; EC 2.3.2.27]
* Traf3 (127231159): TNF receptor-associated factor 3 [K03174]
* Traf6 (127222196): TNF receptor-associated factor 6 [K03175; EC 2.3.2.27]
* Ntrk1 (127232683): high affinity nerve growth factor receptor [K03176; EC 2.7.10.1]
* Wnt1 (127225589): proto-oncogene Wnt-1 [K03209]
* Cul1 (127214339): cullin 1 [K03347]
* 127216131: cullin 1 [K03347]
* Polk (127221096): DNA polymerase kappa isoform X1 [K03511; EC 2.7.7.7]
* Rbx1 (127225828): E3 ubiquitin-protein ligase RBX1 [K03868; EC 2.3.2.32]
* Cul2 (127237462): cullin 2 [K03870]
* Vhl (127236149): von Hippel-Lindau disease tumor supressor [K03871]
* Eloc (127231069): elongin-C [K03872]
* Elob (127219589): elongin-B [K03873]
* Skp2 (127220633): F-box and leucine-rich repeat protein 1 (S-phase kinase-associated protein 2) [K03875]
* 127226817: kininogen [K03898]
* Kng1 (127227002): kininogen [K03898]
* F2r (127221091): proteinase-activated receptor 1 [K03914]
* Bdkrb1 (127231044): B1 bradykinin receptor [K03915]
* Bdkrb2 (127231120): B2 bradykinin receptor [K03916]
* 127218331: molecular chaperone HtpG [K04079]
* Hsp90aa1 (127231148): molecular chaperone HtpG [K04079]
* Hsp90ab1 (127236723): molecular chaperone HtpG [K04079]
* Agtr1 (127223377): type-1 angiotensin II receptor [K04166]
* 127229374: type-1 angiotensin II receptor A [K04166]
* Cxcr4 (127236416): C-X-C chemokine receptor type 4 isoform X1 [K04189]
* 127215290: LOW QUALITY PROTEIN: endothelin-1 receptor-like [K04197]
* Ednrb (127230119): endothelin receptor type B [K04198]
* F2rl3 (127217287): proteinase-activated receptor 4 [K04236]
* Ptger1 (127229864): prostaglandin E2 receptor EP1 subtype [K04258]
* Ptger2 (127214567): prostaglandin E2 receptor EP2 subtype [K04259]
* Ptger3 (127230406): prostaglandin E2 receptor EP3 subtype [K04260]
* Ptger4 (127220612): LOW QUALITY PROTEIN: prostaglandin E2 receptor EP4 subtype [K04261]
* Lpar6 (127230189): lysophosphatidic acid receptor 6 [K04273]
* Lpar4 (127217673): lysophosphatidic acid receptor 4 [K04275]
* Lpar1 (127224724): lysophosphatidic acid receptor 1 [K04289]
* Lpar2 (127217166): lysophosphatidic acid receptor 2 [K04291]
* Lpar3 (127229856): lysophosphatidic acid receptor 3 [K04294]
* Prkaca (127229872): cAMP-dependent protein kinase catalytic subunit alpha isoform X1 [K04345; EC 2.7.11.11]
* Prkacb (127229917): cAMP-dependent protein kinase catalytic subunit beta isoform X1 [K04345; EC 2.7.11.11]
* Gna12 (127237273): guanine nucleotide-binding protein subunit alpha-12 [K04346]
* Rasgrp1 (127221662): RAS guanyl-releasing protein 1 [K04350]
* Egf (127223042): pro-epidermal growth factor [K04357]
* Fgf6 (127212842): fibroblast growth factor 6 [K04358]
* Fgf22 (127216811): fibroblast growth factor 22 [K04358]
* Fgf16 (127218438): fibroblast growth factor 16 [K04358]
* Fgf18 (127219441): fibroblast growth factor 18 isoform X1 [K04358]
* Fgf20 (127220441): fibroblast growth factor 20 [K04358]
* Fgf10 (127221173): fibroblast growth factor 10 [K04358]
* Fgf7 (127221516): fibroblast growth factor 7 isoform X1 [K04358]
* Fgf4 (127227742): fibroblast growth factor 4 [K04358]
* Fgf3 (127227818): fibroblast growth factor 3 [K04358]
* Fgf9 (127230328): fibroblast growth factor 9 [K04358]
* Fgf17 (127230491): fibroblast growth factor 17 [K04358]
* Fgf5 (127232123): fibroblast growth factor 5 [K04358]
* Fgf8 (127233388): fibroblast growth factor 8 [K04358]
* Pdgfa (127237325): platelet-derived growth factor subunit A isoform X1 [K04359]
* Egfr (127233970): epidermal growth factor receptor isoform X1 [K04361; EC 2.7.10.1]
* Fgfr1 (127220342): fibroblast growth factor receptor 1 isoform X1 [K04362; EC 2.7.10.1]
* Pdgfra (127232306): platelet-derived growth factor receptor alpha isoform X1 [K04363; EC 2.7.10.1]
* Grb2 (127219174): growth factor receptor-bound protein 2 [K04364]
* Braf (127214235): serine/threonine-protein kinase B-raf [K04365; EC 2.7.11.1]
* Raf1 (127236205): RAF proto-oncogene serine/threonine-protein kinase isoform X1 [K04366; EC 2.7.11.1]
* Map2k1 (127231875): dual specificity mitogen-activated protein kinase kinase 1 isoform X1 [K04368; EC 2.7.12.2]
* Map2k2 (127216563): dual specificity mitogen-activated protein kinase kinase 2 [K04369; EC 2.7.12.2]
* 127216731: mitogen-activated protein kinase 1 [K04371; EC 2.7.11.24]
* Mapk1 (127226948): mitogen-activated protein kinase 1 [K04371; EC 2.7.11.24]
* Mapk3 (127228340): mitogen-activated protein kinase 3 isoform X1 [K04371; EC 2.7.11.24]
* Elk1 (127218479): ETS domain-containing protein Elk-1 [K04375]
* Myc (127235215): myc proto-oncogene protein [K04377]
* Fos (127230991): protein c-Fos [K04379]
* Axin2 (127218543): axin-2 [K04385]
* Tgfbr2 (127234956): TGF-beta receptor type-2 isoform X1 [K04388; EC 2.7.11.30]
* Faslg (127223236): tumor necrosis factor ligand superfamily member 6 [K04389]
* Fas (127233374): tumor necrosis factor receptor superfamily member 6 isoform X1 [K04390]
* Rac1 (127237270): ras-related C3 botulinum toxin substrate 1 isoform X1 [K04392]
* Cdc42 (127213370): cell division control protein 42 homolog isoform X1 [K04393]
* Casp7 (127233391): caspase-7 [K04397; EC 3.4.22.60]
* Casp8 (127226337): caspase-8 [K04398; EC 3.4.22.61]
* Casp9 (127213328): caspase-9 [K04399; EC 3.4.22.62]
* Gadd45b (127216577): growth arrest and DNA damage-inducible protein GADD45 beta [K04402]
* Gadd45g (127229237): growth arrest and DNA damage-inducible protein GADD45 gamma [K04402]
* Gadd45a (127235581): growth arrest and DNA damage-inducible protein GADD45 alpha [K04402]
* Stk4 (127223930): serine/threonine-protein kinase 4 [K04411]
* Crk (127218905): adapter molecule crk isoform X1 [K04438]
* Crkl (127226930): crk-like protein [K04438]
* Mapk9 (127219360): mitogen-activated protein kinase 9 isoform X1 [K04440; EC 2.7.11.24]
* Mapk10 (127232178): mitogen-activated protein kinase 10 isoform X1 [K04440; EC 2.7.11.24]
